Dimethylallyl diphosphate biosynthesis in Aquipseudomonas ullengensis

Class: Isoprenoid biosynthesis. Proteins placed by automatic annotation (unreviewed entries).

Sub-pathway: dimethylallyl diphosphate from (2E)-4-hydroxy-3-methylbutenyl diphosphate
Step 1 of 1: 4-hydroxy-3-methylbut-2-enyl diphosphate reductase (EC 1.17.7.4). Genes: ispH (H3H51_10270, A0A7W4QA80)
  isopentenyl diphosphate + 2 oxidized [2Fe-2S]-[ferredoxin] + H2O = (2E)-4-hydroxy-3-methylbut-2-enyl diphosphate + 2 reduced [2Fe-2S]-[ferredoxin] + 2 H(+) [RHEA:24488]
  dimethylallyl diphosphate + 2 oxidized [2Fe-2S]-[ferredoxin] + H2O = (2E)-4-hydroxy-3-methylbut-2-enyl diphosphate + 2 reduced [2Fe-2S]-[ferredoxin] + 2 H(+) [RHEA:24825]
